Carbohydrate-active enzymes of one genome, by CAZy family (locus or protein name [GenBank protein]).
Glycoside Hydrolases (GH) in 33 proteins; GlycosylTransferases (GT) in 33 proteins; Carbohydrate Esterases (CE) in 8 proteins; Auxiliary Activitys (AA) in 2 proteins; Carbohydrate-Binding Modules (CBM) in 15 proteins

GH1
  RWW94_11945 [WNX33462.1]
  RWW94_06005 [WNX32358.1]
  RWW94_10285 [WNX33145.1]
  RWW94_10290 [WNX33146.1]
GH3
  RWW94_14400 [WNX29427.1]
GH4
  RWW94_16445 [WNX29809.1]
  RWW94_19885 [WNX30446.1]
GH8
  RWW94_04845 (fragment) [WNX32135.1]
GH13
  RWW94_04890 (TreC) [WNX32140.1]
GH18
  RWW94_03475 [WNX31897.1]
  RWW94_03180 [WNX31841.1]
  RWW94_03970 [WNX31988.1]
  RWW94_02610 [WNX31732.1]
GH18+CBM2
  RWW94_14290 [WNX29406.1]
GH23
  RWW94_04775 [WNX32123.1]
  RWW94_11475 [WNX33372.1]
  RWW94_09755 [WNX33046.1]
  RWW94_00050 [WNX31298.1]
GH25
  RWW94_04125 (fragment) [WNX32001.1]
  RWW94_15675 (fragment) [WNX29665.1]
GH31
  RWW94_21900 [WNX30808.1]
GH38
  RWW94_12030 (MngB) [WNX33476.1]
GH73
  RWW94_06810 [WNX33618.1]
  RWW94_07385 [WNX32617.1]
  RWW94_18325 [WNX30167.1]
  RWW94_10655 [WNX33217.1]
GH84
  RWW94_06200 [WNX32396.1]
GH126
  RWW94_21510 [WNX30738.1]
GH170
  RWW94_19870 [WNX30444.1]
GH171
  RWW94_14405 [WNX29428.1]
GH171+CE4
  RWW94_03375 [WNX31877.1]
GT1
  RWW94_12045 [WNX33477.1]
  RWW94_16670 [WNX29852.1]
  RWW94_02880 [WNX31784.1]
GT2
  RWW94_03940 [WNX31983.1]
  RWW94_21495 [WNX30735.1]
  RWW94_10170 [WNX33125.1]
  RWW94_18420 [WNX30185.1]
  RWW94_23875 (fragment) [WNX31165.1]
  RWW94_09060 [WNX32922.1]
  RWW94_07705 [WNX32668.1]
  RWW94_18445 [WNX30190.1]
  RWW94_18415 [WNX30184.1]
  RWW94_23870 [WNX31164.1]
  RWW94_14820 [WNX29504.1]
GT4
  RWW94_10110 [WNX33114.1]
  RWW94_10180 [WNX33127.1]
  RWW94_10020 (BshA) [WNX33097.1]
  RWW94_05665 [WNX32290.1]
  RWW94_10160 [WNX33123.1]
GT26
  RWW94_23060 [WNX31017.1]
GT28
  RWW94_00775 [WNX31430.1]
  RWW94_18005 (MurG) [WNX30104.1]
  RWW94_22370 [WNX30897.1]
GT51
  RWW94_20445 [WNX30540.1]
  RWW94_23455 [WNX31090.1]
  RWW94_03695 [WNX31936.1]
  RWW94_20745 [WNX30598.1]
GT119
  RWW94_08390 (FtsW) [WNX32794.1]
  RWW94_06365 (RodA) [WNX32427.1]
  RWW94_08605 [WNX32835.1]
  RWW94_18010 (SpovE) [WNX30105.1]
GT121
  RWW94_05685 [WNX32294.1]
GTnc
  RWW94_05670 [WNX32291.1]
CE4
  RWW94_01175 (PdaB) [WNX31507.1]
  RWW94_21825 [WNX30794.1]
  RWW94_13695 [WNX29299.1]
  RWW94_10295 [WNX33147.1]
  RWW94_16750 [WNX29868.1]
CE9
  RWW94_10195 (NagA) [WNX33130.1]
CE14
  RWW94_10015 (Bshb1) [WNX33096.1]
AA10
  RWW94_04850 [WNX33609.1]
AA10+CBM5+CBM5
  RWW94_04855 [WNX32136.1]
CBM5+GH18
  RWW94_04435 [WNX32057.1]
CBM13
  RWW94_15470 [WNX29629.1]
  RWW94_12625 [WNX29111.1]
  RWW94_07255 [WNX32591.1]
CBM50
  RWW94_07920 [WNX32708.1]
  RWW94_15400 [WNX29615.1]
  RWW94_24330 [WNX31251.1]
  RWW94_06270 [WNX32409.1]
  RWW94_06455 (SafA) [WNX32444.1]
  RWW94_10590 [WNX33204.1]
  RWW94_16620 [WNX29842.1]
CBM50+CBM50
  RWW94_23335 [WNX31068.1]
CBM50+CBM50+GH18
  RWW94_14360 [WNX29420.1]

Together, these records describe Brevibacillus laterosporus Wq-1.